Glycolysis in Edaphosphingomonas laterariae

Class: Carbohydrate degradation. Proteins placed by automatic annotation (unreviewed entries).

Sub-pathway: D-glyceraldehyde 3-phosphate and glycerone phosphate from D-glucose
Step 2 of 4: glucose-6-phosphate isomerase (EC 5.3.1.9). Genes: pgi (SAMN06295912_10190, A0A239BEL9)
  alpha-D-glucose 6-phosphate = beta-D-fructose 6-phosphate [RHEA:11816]

Sub-pathway: D-glyceraldehyde 3-phosphate from glycerone phosphate
Step 1 of 1: triose-phosphate isomerase (EC 5.3.1.1). Genes: tpiA (SAMN06295912_10310, A0A239CSG7)
  D-glyceraldehyde 3-phosphate = dihydroxyacetone phosphate [RHEA:18585]

Sub-pathway: pyruvate from D-glyceraldehyde 3-phosphate
Step 2 of 5: phosphoglycerate kinase (EC 2.7.2.3). Genes: pgk (SAMN06295912_105106, A0A239DXR0)
  (2R)-3-phosphoglycerate + ATP = (2R)-3-phospho-glyceroyl phosphate + ADP [RHEA:14801]
Step 3 of 5: phosphoglycerate mutase (2,3-diphosphoglycerate-dependent) (EC 5.4.2.11); phosphoglycerate mutase (2,3-diphosphoglycerate-independent) (EC 5.4.2.12). Genes: gpmA (SAMN06295912_1136, A0A239GMP9)
  (2R)-2-phosphoglycerate = (2R)-3-phosphoglycerate [RHEA:15901]
Step 4 of 5: phosphopyruvate hydratase (EC 4.2.1.11). Genes: eno (SAMN06295912_106128, A0A239EIE6)
  (2R)-2-phosphoglycerate = phosphoenolpyruvate + H2O [RHEA:10164]
Step 5 of 5: pyruvate kinase (EC 2.7.1.40). Genes: SAMN06295912_11085 (A0A239FXD3)
  pyruvate + ATP = phosphoenolpyruvate + ADP + H(+) [RHEA:18157]
